Lipoprotein biosynthesis (signal peptide cleavage) in Geodermatophilus telluris

Class: Protein modification. Proteins placed by automatic annotation (unreviewed entries).

Other members. Genes: lspA (SAMN05660690_3436, A0A1G6S4A9)
